# Amino sugar and nucleotide sugar metabolism - Atlantibacter hermannii
KEGG pathway ahn00520
Organism: Atlantibacter hermannii (Prokaryotes > Bacteria > Enterobacteria > Atlantibacter)
Derived from the reference map by orthology, which does not show that the pathway is active here.
Class: Metabolism > Glycan biosynthesis and metabolism

UDP-MurNAc biosynthesis, Fru-6P => UDP-MurNAc (module M00995, complete in this genome)
1. D-Fructose 6-phosphate => D-Glucosamine 6-phosphate. L-Glutamine + D-Fructose 6-phosphate <=> L-Glutamate + D-Glucosamine 6-phosphate (R00768, EC 2.6.1.16). Catalysed by glutamine---fructose-6-phosphate transaminase (isomerizing): glmS (NCTC12129_05012).
2. D-Glucosamine 6-phosphate <=> alpha-D-Glucosamine 1-phosphate. alpha-D-Glucosamine 1-phosphate <=> D-Glucosamine 6-phosphate (R02060, EC 5.4.2.10). Catalysed by phosphoglucosamine mutase: glmM (NCTC12129_04346).
3. alpha-D-Glucosamine 1-phosphate => N-Acetyl-alpha-D-glucosamine 1-phosphate. Acetyl-CoA + alpha-D-Glucosamine 1-phosphate <=> CoA + N-Acetyl-alpha-D-glucosamine 1-phosphate (R05332, EC 2.3.1.157). Catalysed by bifunctional UDP-N-acetylglucosamine pyrophosphorylase / glucosamine-1-phosphate N-acetyltransferase: glmU (NCTC12129_05011).
4. N-Acetyl-alpha-D-glucosamine 1-phosphate => UDP-N-acetyl-alpha-D-glucosamine. UTP + N-Acetyl-alpha-D-glucosamine 1-phosphate <=> Diphosphate + UDP-N-acetyl-alpha-D-glucosamine (R00416, EC 2.7.7.23). Catalysed by bifunctional UDP-N-acetylglucosamine pyrophosphorylase / glucosamine-1-phosphate N-acetyltransferase: glmU.
5. UDP-N-acetyl-alpha-D-glucosamine => UDP-N-acetyl-3-(1-carboxyvinyl)-D-glucosamine. Phosphoenolpyruvate + UDP-N-acetyl-alpha-D-glucosamine <=> UDP-N-acetyl-3-(1-carboxyvinyl)-D-glucosamine + Orthophosphate (R00660, EC 2.5.1.7). Catalysed by UDP-N-acetylglucosamine 1-carboxyvinyltransferase: murA (NCTC12129_04360).
6. UDP-N-acetyl-3-(1-carboxyvinyl)-D-glucosamine => UDP-N-acetylmuramate. UDP-N-acetylmuramate + NAD+ <=> UDP-N-acetyl-3-(1-carboxyvinyl)-D-glucosamine + NADH + H+ (R03191, EC 1.3.1.98). Catalysed by UDP-N-acetylmuramate dehydrogenase: murB_1 (NCTC12129_04695). Alternatively: UDP-N-acetylmuramate + NADP+ <=> UDP-N-acetyl-3-(1-carboxyvinyl)-D-glucosamine + NADPH + H+ (R03192, EC 1.3.1.98). Catalysed by UDP-N-acetylmuramate dehydrogenase: murB_1.

UDP-Glc biosynthesis, Glc => UDP-Glc (module M00549, complete in this genome)
1. alpha-D-Glucose => alpha-D-Glucose 6-phosphate. ATP + alpha-D-Glucose <=> ADP + alpha-D-Glucose 6-phosphate (R01786, EC 2.7.1.2). Catalysed by glucokinase: glk (NCTC12129_01444).
2. alpha-D-Glucose 6-phosphate <=> D-Glucose 1-phosphate. D-Glucose 1-phosphate <=> alpha-D-Glucose 6-phosphate (R00959, EC 5.4.2.2). Catalysed by phosphoglucomutase: pgm (NCTC12129_03515).
3. D-Glucose 1-phosphate <=> UDP-glucose. UTP + D-Glucose 1-phosphate <=> Diphosphate + UDP-glucose (R00289, EC 2.7.7.9). Catalysed by UTP--glucose-1-phosphate uridylyltransferase: galF (NCTC12129_03356), galU (NCTC12129_02957).

GDP-Man biosynthesis, Fru-6P => GDP-Man (module M01000, complete in this genome)
1. D-Fructose 6-phosphate <=> D-Mannose 6-phosphate. D-Mannose 6-phosphate <=> D-Fructose 6-phosphate (R00772, EC 5.3.1.8). Catalysed by mannose-6-phosphate isomerase: manA (NCTC12129_02414).
2. D-Mannose 6-phosphate <=> D-Mannose 1-phosphate (R01818, EC 5.4.2.8). Catalysed by phosphomannomutase: cpsG (NCTC12129_03354).
3. D-Mannose 1-phosphate <=> GDP-mannose. GTP + D-Mannose 1-phosphate <=> Diphosphate + GDP-mannose (R00885, EC 2.7.7.13). Catalysed by mannose-1-phosphate guanylyltransferase: manC_1 (NCTC12129_03355), manC_2 (NCTC12129_03363).

UDP-Gal biosynthesis, Gal => UDP-Gal (module M00554, complete in this genome)
1. alpha-D-Galactose => alpha-D-Galactose 1-phosphate. ATP + alpha-D-Galactose <=> ADP + alpha-D-Galactose 1-phosphate (R01092, EC 2.7.1.6). Catalysed by galactokinase: galK (NCTC12129_03459).
2. alpha-D-Galactose 1-phosphate <=> UDP-alpha-D-galactose. UDP-glucose + alpha-D-Galactose 1-phosphate <=> D-Glucose 1-phosphate + UDP-alpha-D-galactose (R00955, EC 2.7.7.12). Catalysed by UDPglucose--hexose-1-phosphate uridylyltransferase: galT (NCTC12129_03458).

UDP-GlcA/GalA biosynthesis, UDP-Glc => UDP-GlcA => UDP-GalA (module M00999, complete in this genome)
1. UDP-glucose => UDP-glucuronate. UDP-glucose + H2O + 2 NAD+ <=> UDP-glucuronate + 2 NADH + 2 H+ (R00286, EC 1.1.1.22). Catalysed by UDPglucose 6-dehydrogenase: tuaD (NCTC12129_02956).
2. UDP-glucuronate <=> UDP-D-galacturonate (R01385, EC 5.1.3.6). Catalysed by UDP-glucuronate 4-epimerase: vipB (NCTC12129_02955).

Further reactions
  1,6-Anhydro-N-acetyl-beta-muramate => N-Acetylmuramic acid 6-phosphate. ATP + 1,6-Anhydro-N-acetyl-beta-muramate + H2O <=> ADP + N-Acetylmuramic acid 6-phosphate (R12755, EC 2.7.1.170). Catalysed by anhydro-N-acetylmuramic acid kinase: anmK (NCTC12129_02361).
  N-Acetyl-D-glucosamine => N-Acetyl-D-glucosamine 6-phosphate. ATP + N-Acetyl-D-glucosamine <=> ADP + N-Acetyl-D-glucosamine 6-phosphate (R01201, EC 2.7.1.59). Catalysed by N-acetylglucosamine kinase: nagK (NCTC12129_02146).
  UDP-glucose <=> UDP-alpha-D-galactose (R00291, EC 5.1.3.2). Catalysed by UDP-glucose 4-epimerase: galE_1 (NCTC12129_03456), galE_2 (NCTC12129_03457).
  D-Glucosamine 6-phosphate => D-Fructose 6-phosphate. D-Glucosamine 6-phosphate + H2O <=> D-Fructose 6-phosphate + Ammonia (R00765, EC 3.5.99.6). Catalysed by glucosamine-6-phosphate deaminase: nagB (NCTC12129_03525).
  UDP-N-acetyl-alpha-D-glucosamine <=> UDP-N-acetyl-D-mannosamine (R00420, EC 5.1.3.14). Catalysed by UDP-N-acetylglucosamine 2-epimerase (non-hydrolysing): rffE (NCTC12129_04768).
  N-Acetyl-D-mannosamine => N-Acetyl-D-mannosamine 6-phosphate. ATP + N-Acetyl-D-mannosamine <=> ADP + N-Acetyl-D-mannosamine 6-phosphate (R02705, EC 2.7.1.60). Catalysed by N-acylmannosamine kinase: nanK (NCTC12129_01126).
  N-Acetyl-D-mannosamine 6-phosphate <=> N-Acetyl-D-glucosamine 6-phosphate. N-Acetyl-D-glucosamine 6-phosphate <=> N-Acetyl-D-mannosamine 6-phosphate (R02087, EC 5.1.3.9). Catalysed by N-acylglucosamine-6-phosphate 2-epimerase: yhcJ (NCTC12129_01127), nanE (NCTC12129_03962).
  N-Acetyl-D-glucosamine 6-phosphate => D-Glucosamine 6-phosphate. N-Acetyl-D-glucosamine 6-phosphate + H2O <=> D-Glucosamine 6-phosphate + Acetate (R02059, EC 3.5.1.25). Catalysed by N-acetylglucosamine-6-phosphate deacetylase: nagA (NCTC12129_03526), agaA (NCTC12129_01434).
  N-Acetyl-D-glucosamine => N-Acetyl-D-glucosamine 6-phosphate. Protein N(pi)-phospho-L-histidine + N-Acetyl-D-glucosamine <=> Protein histidine + N-Acetyl-D-glucosamine 6-phosphate (R05199, EC 2.7.1.193). Catalysed by sugar PTS system EIIA component: crr (NCTC12129_01404); N-acetylglucosamine PTS system EIICBA or EIICB component: nagE_2 (NCTC12129_03524).
  N-Acetylmuramic acid 6-phosphate <=> N-Acetyl-D-glucosamine 6-phosphate. (R)-Lactate + N-Acetyl-D-glucosamine 6-phosphate <=> N-Acetylmuramic acid 6-phosphate + H2O (R08555, EC 4.2.1.126). Catalysed by N-acetylmuramic acid 6-phosphate etherase: murQ (NCTC12129_02509).
  N-Acetylmuramate => N-Acetylmuramic acid 6-phosphate. N-Acetylmuramate + Protein N(pi)-phospho-L-histidine <=> N-Acetylmuramic acid 6-phosphate + Protein histidine (R08559, EC 2.7.1.192). Catalysed by sugar PTS system EIIA component: crr; N-acetylmuramic acid PTS system EIICB component: murP (NCTC12129_02510).
  alpha-D-Glucose 6-phosphate <=> beta-D-Fructose 6-phosphate (R02740, EC 5.3.1.9). Catalysed by glucose-6-phosphate isomerase: pgi (NCTC12129_04617).
  alpha-D-Glucose 6-phosphate <=> D-Fructose 6-phosphate (R13199, EC 5.3.1.9). Catalysed by glucose-6-phosphate isomerase: pgi.
  D-Glucose 1-phosphate <=> ADP-glucose. ATP + D-Glucose 1-phosphate <=> Diphosphate + ADP-glucose (R00948, EC 2.7.7.27). Catalysed by glucose-1-phosphate adenylyltransferase: glgC (NCTC12129_00352).
  D-Mannose => D-Mannose 6-phosphate. Protein N(pi)-phospho-L-histidine + D-Mannose <=> Protein histidine + D-Mannose 6-phosphate (R02630, EC 2.7.1.191). Catalysed by mannose PTS system EIIAB component: manX_2 (NCTC12129_02030); mannose PTS system EIIC component: manY (NCTC12129_02029); mannose PTS system EIID component: manZ (NCTC12129_02028).
  GDP-L-fucose <=> GDP-4-dehydro-6-deoxy-D-mannose. GDP-L-fucose + NADP+ <=> GDP-4-dehydro-6-deoxy-D-mannose + NADPH + H+ (R05692, EC 1.1.1.271). Catalysed by GDP-L-fucose synthase: fcl (NCTC12129_03366).
  D-Fructose => D-Fructose 6-phosphate. ATP + D-Fructose <=> ADP + D-Fructose 6-phosphate (R00760, EC 2.7.1.4). Catalysed by fructokinase: mak (NCTC12129_01178).
  D-Glucose => alpha-D-Glucose 6-phosphate. Protein N(pi)-phospho-L-histidine + D-Glucose <=> Protein histidine + alpha-D-Glucose 6-phosphate (R02738, EC 2.7.1.199). Catalysed by sugar PTS system EIIA component: crr; glucose PTS system EIICB or EIICBA component: ptsG_2 (NCTC12129_03112); maltose/glucose PTS system EIICB component: ptsG_5 (NCTC12129_03963), ptsG_6 (NCTC12129_03964), ptsG_7 (NCTC12129_03965), ptsG_8 (NCTC12129_04482), ptsG_9 (NCTC12129_04483), ptsG_10 (NCTC12129_04484), malX_1 (NCTC12129_01437), malX_2 (NCTC12129_02382), malX_3 (NCTC12129_02411); glucose PTS system EIICBA or EIICB component: ptsG_3 (NCTC12129_03725).

Other genes on the map
  nanA_2 (NCTC12129_01122): N-acetylneuraminate lyase [K01639; EC 4.1.3.3]
  nanA_1 (NCTC12129_00607): N-acetylneuraminate lyase [K01639; EC 4.1.3.3]
  rffD (NCTC12129_04767): UDP-N-acetyl-D-mannosamine dehydrogenase [K02472; EC 1.1.1.336]
  arnA_1 (NCTC12129_01387): putative bifunctional polymyxin resistance ArnA protein [K10011; EC 2.1.2.13, 1.1.1.305]
  yfbE (NCTC12129_01385): UDP-4-amino-4-deoxy-L-arabinose--oxoglutarate aminotransferase [K07806; EC 2.6.1.87]
  yfbF (NCTC12129_01386): undecaprenyl phosphate 4-deoxy-4-formamido-L-arabinose transferase [K10012; EC 2.4.2.53]
  arnD (NCTC12129_01389): putative polysaccharide deacetylase [K13014; EC 3.5.1.-]
  gmd_2 (NCTC12129_03346): GDP-mannose 4,6-dehydratase [K01711; EC 4.2.1.47]
  gmd_3 (NCTC12129_03367): GDP-mannose 4,6-dehydratase [K01711; EC 4.2.1.47]
  gmd_1 (NCTC12129_03345): GDP-mannose 4,6-dehydratase [K22252; EC 1.1.1.135]

Modules complete in this genome
  UDP-Glc biosynthesis, Glc => UDP-Glc (M00549)
  UDP-Gal biosynthesis, Gal => UDP-Gal (M00554)
  UDP-GlcNAc biosynthesis, prokaryotes, Fru-6P => UDP-GlcNAc (M00909)
  UDP-MurNAc biosynthesis, Fru-6P => UDP-MurNAc (M00995)
  UDP-GlcA/GalA biosynthesis, UDP-Glc => UDP-GlcA => UDP-GalA (M00999)
  GDP-Man biosynthesis, Fru-6P => GDP-Man (M01000)
